L-lysine biosynthesis via DAP pathway in Synechococcus elongatus PCC 6301

Class: Amino-acid biosynthesis. Proteins placed by automatic annotation (unreviewed entries).

Sub-pathway: (S)-tetrahydrodipicolinate from L-aspartate
Step 1 of 4: aspartate kinase (EC 2.7.2.4). Genes: lysC (syc0544_d, A0A0H3K0I5)
  L-aspartate + ATP = 4-phospho-L-aspartate + ADP [RHEA:23776]
Step 2 of 4: aspartate-semialdehyde dehydrogenase (EC 1.2.1.11). Genes: asd (syc2246_d, A0A0H3KCB7)
  L-aspartate 4-semialdehyde + phosphate + NADP(+) = 4-phospho-L-aspartate + NADPH + H(+) [RHEA:24284]

Sub-pathway: L-lysine from DL-2,6-diaminopimelate
Step 1 of 1: diaminopimelate decarboxylase (EC 4.1.1.20). Genes: lysA (syc1251_c, A0A0H3K2H2)
  meso-2,6-diaminopimelate + H(+) = L-lysine + CO2 [RHEA:15101]
